Organism: Arabidopsis thaliana

Ligands in cell-cell communication lists:
1. AT5G48540: listed by PlantPhoneDB; from STRING

Receptor: IOS1
Protein name: LRR receptor-like serine/threonine-protein kinase IOS1